Organism: Vibrio aerogenes CECT 7868. Proteins placed by automatic annotation (unreviewed entries).

Sub-pathway: protoheme from protoporphyrin-IX
Step 1 of 1: protoporphyrin ferrochelatase (EC 4.98.1.1); coproporphyrin ferrochelatase (EC 4.99.1.9). Genes: hemH (VA7868_02132, A0A1M5Z0H5)
  heme b + 2 H(+) = protoporphyrin IX + Fe(2+) [RHEA:22584]
  Fe-coproporphyrin III + 2 H(+) = coproporphyrin III + Fe(2+) [RHEA:49572]

Not placed at a step:
Other members. Genes: VA7868_02653 (A0A1M5ZEY2)

Pathway: protoheme biosynthesis (porphyrin-containing compound metabolism) in Vibrio aerogenes CECT 7868.
